# Steroid degradation - Francisella salina
KEGG pathway frt00984
Organism: Francisella salina (Prokaryotes > Bacteria > other Gammaproteobacteria > Francisella)
Genes are placed on KEGG's reference pathway by orthology. The organism may not use every step.
Class: Metabolism > Xenobiotics biodegradation and metabolism

## Reactions
Testosterone => Androstenedione. Testosterone + NAD+ <=> Androstenedione + NADH + H+ (R01836, EC 1.1.1.51). Catalysed by 3(or 17)beta-hydroxysteroid dehydrogenase: F7308_1194.
Testosterone => Androstenedione. Testosterone + NADP+ <=> Androstenedione + NADPH + H+ (R01838, EC 1.1.1.51). Catalysed by 3(or 17)beta-hydroxysteroid dehydrogenase: F7308_1194.
Epiandrosterone => 5alpha-Androstane-3,17-dione. Epiandrosterone + NAD+ <=> 5alpha-Androstane-3,17-dione + NADH + H+ (R09956, EC 1.1.1.51). Catalysed by 3(or 17)beta-hydroxysteroid dehydrogenase: F7308_1194.
Dehydroepiandrosterone => 5-Androstene-3,17-dione. Dehydroepiandrosterone + NAD+ <=> 5-Androstene-3,17-dione + NADH + H+ (R09957, EC 1.1.1.51). Catalysed by 3(or 17)beta-hydroxysteroid dehydrogenase: F7308_1194.
